Organism: Metabacillus sediminilitoris DSL-17, genome GCF_009720625.1 (Bacilli); 13 of 16 orthologous groups of one pathway present.

- GltA, Citrate synthase (COG0372; EC 2.3.3.16): GMB29_RS20860 (WP_136352014.1, 372 aa)
  oxaloacetate + acetyl-CoA + H2O = citrate + CoA + H(+)
- AcnA, Aconitase A (COG1048; EC 4.2.1.3): GMB29_RS13990 (WP_136354548.1, 908 aa)
  citrate = D-threo-isocitrate
- Icd, Isocitrate dehydrogenase (COG0538; EC 1.1.1.42): GMB29_RS20855 (WP_136352013.1, 423 aa)
  D-threo-isocitrate + NADP(+) = 2-oxoglutarate + CO2 + NADPH
- LeuB, Isocitrate dehydrogenase (COG0473; EC 1.1.1.42): GMB29_RS06785 (WP_136355538.1, 364 aa), GMB29_RS11700 (WP_136358674.1, 359 aa), GMB29_RS20550 (WP_136351960.1, 369 aa)
  D-threo-isocitrate + NADP(+) = 2-oxoglutarate + CO2 + NADPH
- SucA, 2-oxoglutarate dehydrogenase complex, dehydrogenase (E1) component (COG0567; EC 1.2.4.2): GMB29_RS05645 (WP_136354940.1, 962 aa), GMB29_RS15760 (WP_136358602.1, 953 aa)
  N(6)-[(R)-lipoyl]-L-lysyl-[protein] + 2-oxoglutarate + H(+) = N(6)-[(R)-S(8)-succinyldihydrolipoyl]-L-lysyl-[protein] + CO2
- SucD, Succinyl-CoA synthetase, alpha subunit (COG0074; EC 6.2.1.5): GMB29_RS17480 (WP_136351257.1, 300 aa)
  succinate + ATP + CoA = succinyl-CoA + ADP + phosphate
- SucC, Succinyl-CoA synthetase, beta subunit (COG0045; EC 6.2.1.5): GMB29_RS17485 (WP_136351258.1, 386 aa)
  succinate + ATP + CoA = succinyl-CoA + ADP + phosphate
- SdhA, Succinate dehydrogenase, flavoprotein subunit (COG1053; EC 1.3.5.1): GMB29_RS12405 (WP_136353988.1, 500 aa), GMB29_RS20620 (WP_136351972.1, 587 aa)
  a quinone + succinate = fumarate + a quinol
- SdhB/FrdB, Succinate dehydrogenase, Fe-S protein subunit (COG0479; EC 1.3.5.1): GMB29_RS20615 (WP_136351971.1, 253 aa)
  a quinone + succinate = fumarate + a quinol
- TtdA, Fumarate hydratase class I, N-terminal domain (COG1951; EC 4.2.1.2): GMB29_RS02395 (WP_168733898.1, 512 aa), GMB29_RS06255 (WP_227551547.1, 303 aa)
  (S)-malate = fumarate + H2O
- FumA, Fumarate hydratase class I, C-terminal domain (COG1838; EC 4.2.1.2): GMB29_RS02395 (WP_168733898.1, 512 aa), GMB29_RS06260 (WP_136355375.1, 203 aa)
  (S)-malate = fumarate + H2O
- FumC, Fumarase hydratase, class II (COG0114; EC 4.2.1.2): GMB29_RS23310 (WP_136352534.1, 462 aa)
  (S)-malate = fumarate + H2O
- Mdh, Malate dehydrogenase (COG0039; EC 1.1.1.37): GMB29_RS20850 (WP_136352012.1, 312 aa)
  (S)-malate + NAD(+) = oxaloacetate + NADH + H(+)
Not found in this genome: AcnB (COG1049), IcdM (COG2838), AllD (COG2055)

Pathway or system: TCA cycle.
